Tetrahydrofolate biosynthesis in Aminipila butyrica

Class: Cofactor biosynthesis. Proteins placed by automatic annotation (unreviewed entries).

Sub-pathway: 5,6,7,8-tetrahydrofolate from 7,8-dihydrofolate
Step 1 of 1: dihydrofolate reductase (EC 1.5.1.3). Genes: Ami103574_13545 (A0A858BW06)
  (6S)-5,6,7,8-tetrahydrofolate + NADP(+) = 7,8-dihydrofolate + NADPH + H(+) [RHEA:15009]
